Organism: Daucus carota
Source: MapMan bin assignment (PLAZA 5.0)

Genes assigned to this bin (4):
DCAR_008622, DCAR_017712, DCAR_018823, DCAR_020842

MapMan bin: Cell cycle organisation > cytokinesis > cell-plate formation > SNARE cell-plate vesicle fusion complex > Qc-SNARE component SYP71
Identifier: 13.4.2.3.3
Parent bin: Cell cycle organisation > cytokinesis > cell-plate formation > SNARE cell-plate vesicle fusion complex
